Molybdopterin biosynthesis in Robertmurraya kyonggiensis

Class: Cofactor biosynthesis. Proteins placed by automatic annotation (unreviewed entries).

Member: molybdopterin molybdotransferase (EC 2.10.1.1). Genes: FA727_12420 (A0A4U1D399), FA727_12415 (A0A4U1D3T6), FA727_01485 (A0A4U1D6N4)
  adenylyl-molybdopterin + molybdate = Mo-molybdopterin + AMP + H(+) [RHEA:35047]
Member: GTP 3',8-cyclase (EC 4.1.99.22). Genes: moaA (FA727_01475, A0A4U1D8E2)
  GTP + AH2 + S-adenosyl-L-methionine = (8S)-3',8-cyclo-7,8-dihydroguanosine 5'-triphosphate + 5'-deoxyadenosine + L-methionine + A + H(+) [RHEA:49576]
Member: cyclic pyranopterin monophosphate synthase (EC 4.6.1.17). Genes: moaC (FA727_22030, A0A4U1CXW3)
  (8S)-3',8-cyclo-7,8-dihydroguanosine 5'-triphosphate = cyclic pyranopterin phosphate + diphosphate [RHEA:49580]
Other members. Genes: FA727_16900 (A0A4U1D3J7), moaD (FA727_12430, A0A4U1D6N6)
